Target: Ifit3b
Organism: Mus musculus (translated from human by orthology)
Identifier: E9PV48

Regulation collected from pathway and interaction resources:
- Signalling regulators without a cited paper, each activates Ifit3b: Ifna1, Ifna11, Ifna12, Ifna13, Ifna14, Ifna15, Ifna16, Ifna2, Ifna4, Ifna5, Ifna6, Ifna7, Ifna9, Ifnab [Wang]
- Irf9 induces transcription of Ifit3b [ARACNe-GTEx, ExTRI, GEREDB, HOCOMOCO, JASPAR, TFactS, TRRUST, DoRothEA confidence A; PMID 19351818, 20137113, 20403236, 21056555]
- Irf1 (Interferon regulatory factor 1) induces transcription of Ifit3b [ARACNe-GTEx, ExTRI, GEREDB, HOCOMOCO, JASPAR, ReMap, TRRUST, DoRothEA confidence A; PMID 19351818, 20137113, 21056555]
- Stat1 induces transcription of Ifit3b [ARACNe-GTEx, ENCODE-proximal, ExTRI, GEREDB, PAZAR, TRRUST, DoRothEA confidence A; PMID 17050680, 17933493, 21056555]
- Irf4 (Interferon regulatory factor 4) induces transcription of Ifit3b [ExTRI, NTNU.Curated; PMID 23804715]
- Rel induces transcription of Ifit3b [ExTRI, NTNU.Curated; PMID 18715197]
- Spi1 (Transcription factor PU.1) induces transcription of Ifit3b [DoRothEA-A, ExTRI, HTRI, HTRIdb, TRRUST, DoRothEA confidence A; PMID 21176776]
- Binding partners, no direction known: Deup1 [HPRD, IntAct, SPIKE; PMID 16189514, 25416956, 17145710]; Ifit1 [HINT, HPRD, HuRI, IntAct, SPIKE; PMID 21642987, 29525521, 30833792, 16189514, 25416956, 27107012, 31515488, 32296183]; Ifit1bl1 [HINT, HPRD, HuRI, IntAct, SPIKE; PMID 21642987, 29525521, 30833792, 16189514, 25416956, 27107012, 31515488, 32296183]; Ifit1bl2 [HINT, HPRD, HuRI, IntAct, SPIKE; PMID 21642987, 29525521, 30833792, 16189514, 25416956, 27107012, 31515488, 32296183]; Ifit2 [HINT, HPRD, IntAct, SPIKE; PMID 21642987, 33961781, 16189514, 31515488]; Ifit3b [HINT, HPRD, IntAct, Lit-BM-17; PMID 21642987, 16189514, 21163940]; Tmem183 [HINT, HuRI, IntAct; PMID 30833792, 25416956, 32296183]; Tpm3 [HINT, IntAct; PMID 25910212, 21516116]